# Protein translocation > plasmodesmata intercellular trafficking > regulatory protein (SIEL)

Organism: Oryza sativa Kitaake
Source: MapMan bin assignment (PLAZA 5.0)

Genes assigned to this bin (1):
- OsKitaake03g133300

Identifier: 23.6.1
Parent bin: Protein translocation > plasmodesmata intercellular trafficking
